Organism: Oryza sativa ssp. japonica
Source: MapMan bin assignment (PLAZA 5.0)

Membrane V0 subcomplex (10):
- LOC4324550 (V-type proton ATPase 16 kDa proteolipid subunit)
- LOC4327412 (V-type proton ATPase subunit a1)
- LOC4327660 (probable V-type proton ATPase subunit d)
- LOC4327731 (V-type proton ATPase subunit c''2)
- LOC4329623 (V-type proton ATPase 16 kDa proteolipid subunit)
- LOC4332270 (V-type proton ATPase subunit a3)
- LOC4337284 (V-type proton ATPase subunit e1)
- LOC4337563 (V-type proton ATPase 16 kDa proteolipid subunit)
- LOC4349890 (V-type proton ATPase 16 kDa proteolipid subunit-like)
- LOC4351612 (V-type proton ATPase 16 kDa proteolipid subunit)

Peripheral V1 subcomplex (13):
- LOC4326699 (V-type proton ATPase subunit E)
- LOC4327166 (V-type proton ATPase subunit E)
- LOC4327833 (V-type proton ATPase subunit B 2)
- LOC4328470 (V-type proton ATPase catalytic subunit A)
- LOC4331207 (V-type proton ATPase subunit F)
- LOC4335014 (V-type proton ATPase subunit F)
- LOC4336883 (V-type proton ATPase subunit G1)
- LOC4337176 (V-type proton ATPase subunit D)
- LOC4339122 (V-type proton ATPase subunit E2)
- LOC4339800 (V-type proton ATPase subunit C)
- LOC4341339 (V-type proton ATPase subunit B 1)
- LOC4341751 (V-type proton ATPase catalytic subunit A)
- LOC9272111 (probable V-type proton ATPase subunit H)

Assembly factor (1):
- LOC4336970 (uncharacterized LOC4336970)

MapMan bin: Solute transport > primary active transport > V-type ATPase complex
Identifier: 24.1.1
Parent bin: Solute transport > primary active transport
Child terms with annotated genes: Solute transport > primary active transport > V-type ATPase complex > membrane V0 subcomplex (10); Solute transport > primary active transport > V-type ATPase complex > peripheral V1 subcomplex (13); Solute transport > primary active transport > V-type ATPase complex > assembly factor (VMA21) (1)
